Organism: Physcomitrium patens
Source: MapMan bin assignment (MapMan store resource 542)

Genes assigned to this bin (2):
- pp3c17_18750v3.1
- pp3c14_20060v3.1

MapMan bin: Vesicle trafficking > endocytic trafficking > ESCRT-mediated sorting > ESCRT-I complex > component VPS28
Identifier: 22.3.1.1.2
Parent bin: Vesicle trafficking > endocytic trafficking > ESCRT-mediated sorting > ESCRT-I complex
